Riboflavin metabolism - Citrobacter werkmanii
KEGG pathway cwe00740
Organism: Citrobacter werkmanii (Prokaryotes > Bacteria > Enterobacteria > Citrobacter)
The steps and any description are KEGG's general ones. This genome's genes are matched to them by orthology.
Class: Metabolism > Metabolism of cofactors and vitamins

[Riboflavin biosynthesis, plants and bacteria, GTP => riboflavin/FMN/FAD (module M00125, complete in this genome)]
Step 1: GTP => 2,5-Diamino-6-(5-phospho-D-ribosylamino)pyrimidin-4(3H)-one. GTP + 4 H2O <=> Formate + 2,5-Diamino-6-(5-phospho-D-ribosylamino)pyrimidin-4(3H)-one + 2 Orthophosphate (R00425, EC 3.5.4.25). Catalysed by GTP cyclohydrolase II: ribA (CO701_09050).
Step 2: 2,5-Diamino-6-(5-phospho-D-ribosylamino)pyrimidin-4(3H)-one => 5-Amino-6-(5'-phosphoribosylamino)uracil. 2,5-Diamino-6-(5-phospho-D-ribosylamino)pyrimidin-4(3H)-one + H2O <=> 5-Amino-6-(5'-phosphoribosylamino)uracil + Ammonia (R03459, EC 3.5.4.26). Catalysed by diaminohydroxyphosphoribosylaminopyrimidine deaminase / 5-amino-6-(5-phosphoribosylamino)uracil reductase: ribD (CO701_16680).
Step 3: 5-Amino-6-(5'-phosphoribosylamino)uracil => 5-Amino-6-(5'-phospho-D-ribitylamino)uracil. 5-Amino-6-(5'-phospho-D-ribitylamino)uracil + NADP+ <=> 5-Amino-6-(5'-phosphoribosylamino)uracil + NADPH + H+ (R03458, EC 1.1.1.193). Catalysed by diaminohydroxyphosphoribosylaminopyrimidine deaminase / 5-amino-6-(5-phosphoribosylamino)uracil reductase: ribD.
Step 4: 5-Amino-6-(5'-phospho-D-ribitylamino)uracil => 5-Amino-6-(1-D-ribitylamino)uracil. 5-Amino-6-(5'-phospho-D-ribitylamino)uracil + H2O <=> 5-Amino-6-(1-D-ribitylamino)uracil + Orthophosphate (R07280, EC 3.1.3.104). Catalysed by FMN hydrolase / 5-amino-6-(5-phospho-D-ribitylamino)uracil phosphatase: CO701_14540; FMN hydrolase / 5-amino-6-(5-phospho-D-ribitylamino)uracil phosphatase: CO701_21685.
Step 5: New starting compound: D-Ribulose 5-phosphate => L-3,4-Dihydroxybutan-2-one 4-phosphate. D-Ribulose 5-phosphate <=> L-3,4-Dihydroxybutan-2-one 4-phosphate + Formate (R07281, EC 4.1.99.12). Catalysed by 3,4-dihydroxy 2-butanone 4-phosphate synthase: ribB (CO701_01290).
Step 6: 5-Amino-6-(1-D-ribitylamino)uracil + L-3,4-Dihydroxybutan-2-one 4-phosphate => 6,7-Dimethyl-8-(D-ribityl)lumazine. 5-Amino-6-(1-D-ribitylamino)uracil + L-3,4-Dihydroxybutan-2-one 4-phosphate <=> 6,7-Dimethyl-8-(D-ribityl)lumazine + 2 H2O + Orthophosphate (R04457, EC 2.5.1.78). Catalysed by 6,7-dimethyl-8-ribityllumazine synthase: CO701_16675.
Step 7: 6,7-Dimethyl-8-(D-ribityl)lumazine => Riboflavin. 2 6,7-Dimethyl-8-(D-ribityl)lumazine <=> Riboflavin + 5-Amino-6-(1-D-ribitylamino)uracil (R00066, EC 2.5.1.9). Catalysed by riboflavin synthase: CO701_11090.
Step 8: Riboflavin => FMN. ATP + Riboflavin <=> ADP + FMN (R00549, EC 2.7.1.26). Catalysed by riboflavin kinase / FMN adenylyltransferase: CO701_18295.
Step 9: FMN => FAD. ATP + FMN <=> Diphosphate + FAD (R00161, EC 2.7.7.2). Catalysed by riboflavin kinase / FMN adenylyltransferase: CO701_18295.

[Further reactions]
  FMN => Riboflavin. FMN + H2O <=> Riboflavin + Orthophosphate (R00548, EC 3.1.3.102, 3.1.3.2). Catalysed by 4-phytase / acid phosphatase: CO701_07465; acid phosphatase (class B): aphA (CO701_20355); FMN hydrolase / 5-amino-6-(5-phospho-D-ribitylamino)uracil phosphatase: CO701_14540; FMN hydrolase / 5-amino-6-(5-phospho-D-ribitylamino)uracil phosphatase: CO701_21685.
  Riboflavin => Reduced riboflavin. Reduced riboflavin + NADP+ <=> Riboflavin + NADPH + H+ (R05707, EC 1.5.1.41). Catalysed by NAD(P)H-flavin reductase: CO701_21555.
  FMN => Reduced FMN. Reduced FMN + NAD+ <=> FMN + NADH + H+ (R05705, EC 1.5.1.41). Catalysed by NAD(P)H-flavin reductase: CO701_21555.
  Dimethylallyl phosphate + Reduced FMN => Prenylated FMNH2. Dimethylallyl phosphate + Reduced FMN <=> Prenylated FMNH2 + Orthophosphate (R11225, EC 2.5.1.129). Catalysed by flavin prenyltransferase: CO701_03630, CO701_06360.
  FMN => Reduced FMN. Reduced FMN + NADP+ <=> FMN + NADPH + H+ (R05706, EC 1.5.1.38). Catalysed by FMN reductase: CO701_14160.
  Riboflavin => Reduced riboflavin. Reduced riboflavin + NAD+ <=> Riboflavin + NADH + H+ (R09750, EC 1.5.1.41). Catalysed by NAD(P)H-flavin reductase: CO701_21555.
  Dimethylallyl diphosphate => Dimethylallyl phosphate. Dimethylallyl diphosphate + H2O <=> Dimethylallyl phosphate + Orthophosphate (R12896, EC 3.6.1.-). Catalysed by ADP-ribose diphosphatase: CO701_01345; phosphatase NudJ: CO701_12505.
  Prenol => Dimethylallyl phosphate. Prenol + ATP <=> Dimethylallyl phosphate + ADP (R12897, EC 2.7.1.-). Catalysed by hydroxyethylthiazole kinase: CO701_07350.

[Compounds on the reference map, across all species]
FAD; GTP; FMN; D-Ribulose 5-phosphate; Dimethylallyl diphosphate; Riboflavin; Ribitol; Reduced riboflavin; 5-Amino-6-(5'-phosphoribosylamino)uracil; 2,5-Diamino-6-(5-phospho-D-ribosylamino)pyrimidin-4(3H)-one; FADH2; Prenol; Lumichrome; Reduced FMN; Dimethylbenzimidazole; 6,7-Dimethyl-8-(D-ribityl)lumazine; 5-Amino-6-(5'-phospho-D-ribitylamino)uracil; 5-Amino-6-(1-D-ribitylamino)uracil; 7-Hydroxy-6-methyl-8-ribityllumazine; L-3,4-Dihydroxybutan-2-one 4-phosphate; 2-Amino-5-formylamino-6-(5-phospho-D-ribosylamino)pyrimidin-4(3H)-one; 2,5-Diamino-6-(5-phospho-D-ribitylamino)pyrimidin-4(3H)-one; Dimethylallyl phosphate; Prenylated FMNH2

[Modules complete in this genome]
  Riboflavin biosynthesis, plants and bacteria, GTP => riboflavin/FMN/FAD (M00125)

[Related pathways]
  Pentose phosphate pathway; Pentose and glucuronate interconversions; Purine metabolism; Porphyrin metabolism; Terpenoid backbone biosynthesis
